Chromatin organisation > post-translational histone modification > histone lysine methylation > class-I histone methyltransferase activities > PRC2 histone methylation complex > VRN/FIS/EMF core subcomplexes > component MSI1
Lactuca sativa, MapMan bin assignment (PLAZA 5.0)

Identifier: 12.3.3.2.1.1.1
Parent bin: Chromatin organisation > post-translational histone modification > histone lysine methylation > class-I histone methyltransferase activities > PRC2 histone methylation complex > VRN/FIS/EMF core subcomplexes

Genes assigned to this bin (2):
- Lsat_1_v5_gn_7_77940
- Lsat_1_v5_gn_9_118141
